2792977.4 (emmamglass/bacterialvaginosis_interactions): Purine metabolism
Organism: Gardnerella piotii
61 reactions and 55 genes.
The model file names no subsystems; reactions are grouped by the subsystem or pathway that their identifiers have in BiGG, VMH, KEGG or MetaCyc, so a group may be only a fragment of its pathway.
The model names genes by KEGG entries, such as ter:Tery_3412. These are probably homologs, not this organism's own genes.

1. Adenylate Cyclase, Nucleus (rxn35429_c), EC 4.6.1.1
   ATP => PPi + cAMP + H+  (cytosol)
   Genes: ter:Tery_3412 or arp:NIES39_A07050 or aba:Acid345_2395 or lfs:HFV01_24045

2. Guanylate Cyclase, Nucleus (rxn35443_c), EC 4.6.1.1, 4.6.1.2
   GTP => cGMP + PPi + H+  (cytosol)
   Genes: ter:Tery_3412 or arp:NIES39_A07050 or aba:Acid345_2395 or lfs:HFV01_24045

3. 2'-Deoxyguanosine 5'-diphosphate:oxidized-thioredoxin (rxn30429_c), EC 1.17.4.1
   GDP + trdrd <=> dGDP + H2O + trdox  (cytosol)
   Genes: gvg:HMPREF0421_21333 or jpo:G7058_09485 or gvg:HMPREF0421_21332 or mev:Metev_0772

4. dATP:pyruvate O2-phosphotransferase (rxn35430_c), EC 2.7.1.40
   Phosphoenolpyruvate + H+ + dGDP <=> Pyruvate + dGTP  (cytosol)
   Genes: gvg:HMPREF0421_20976

5. GTP:pyruvate 2-O-phosphotransferase (rxn35442_c), EC 2.7.1.40
   Phosphoenolpyruvate + GDP + H+ <=> Pyruvate + GTP  (cytosol)
   Genes: gvg:HMPREF0421_20976

6. dATP:pyruvate 2-O-phosphotransferase (rxn35439_c), EC 2.7.1.40
   Phosphoenolpyruvate + H+ + dADP <=> dATP + Pyruvate  (cytosol)
   Genes: gvg:HMPREF0421_20976

7. dGTP triphosphohydrolase (rxn01352_c), EC 3.1.5.1
   dGTP + H2O <=> Deoxyguanosine + Triphosphate + H+  (cytosol)
   Genes: gvg:HMPREF0421_20910

8. 2'-Deoxyguanosine 5'-triphosphate diphosphohydrolase (rxn32974_c), EC 3.6.1.-, 3.6.1.19
   H2O + dGTP => PPi + 2 H+ + dGMP  (cytosol)
   Genes: gvh:HMPREF9231_1158 or cst:CLOST_0588

9. 2'-Deoxyguanosine 5'-monophosphate phosphohydrolase (rxn32378_c), EC 3.1.3.5
   dGMP + H2O => Phosphate + Deoxyguanosine  (cytosol)
   Genes: bih:BIP78_1623

10. Dgmp Phosphotransferase (rxn32939_c), EC 2.7.4.12, 2.7.4.8
   ATP + H+ + dGMP <=> ADP + dGDP  (cytosol)
   Genes: gvg:HMPREF0421_20760

11. 2'-Deoxyadenosine 5'-diphosphate:oxidized-thioredoxin (rxn30428_c), EC 1.17.4.1
   ADP + trdrd <=> dADP + H2O + trdox  (cytosol)
   Genes: gvg:HMPREF0421_21333 or jpo:G7058_09485 or gvg:HMPREF0421_21332 or mev:Metev_0772

12. Atp:Damp Phosphotransferase (rxn32473_c), EC 2.7.4.11, 2.7.4.3
   ATP + H+ + dAMP <=> ADP + dADP  (cytosol)
   Genes: gvg:HMPREF0421_21262

13. 3.6.4.9-RXN (rxn38233_c), EC 3.6.1.15, 3.6.1.3, 3.6.1.5
   H2O + ATP => ADP + Phosphate + H+  (cytosol)
   Genes: cki:Calkr_2296 or son:SO_1689 or cmq:B840_02390

14. Phosphoribosylaminoimidazole-Succinocarboxamide Synthetase (rxn37546_c), EC 6.3.2.6
   L-Aspartate + 5'-Phosphoribosyl-4-carboxy-5-aminoimidazole + ATP => SAICAR + ADP + Phosphate + 2 H+  (cytosol)
   Genes: gvh:HMPREF9231_0695

15. 6-N-(1,2-Dicarboxyethyl)Amp Amp-Lyase (rxn35698_c), EC 4.3.2.2
   SAICAR <=> AICAR + Fumarate  (cytosol)
   Genes: gvh:HMPREF9231_0908

16. 6-N-(1,2-dicarboxyethyl)AMP AMP-lyase (rxn27708_c), EC 4.3.2.2
   Adenylosuccinate <=> AMP + Fumarate  (cytosol)
   Genes: gvh:HMPREF9231_0908

17. 10-Formyltetrahydrofolate:5'-phosphoribosyl-5-amino-4- (rxn27692_c), EC 2.1.2.3
   10-Formyltetrahydrofolate + AICAR <=> FAICAR + Tetrahydrofolate  (cytosol)
   Genes: gvh:HMPREF9231_0718

18. Phosphoribosylglycinamide Formyltransferase (rxn32750_c), EC 2.1.2.2
   10-Formyltetrahydrofolate + GAR <=> H+ + Tetrahydrofolate + N-Formyl-GAR  (cytosol)
   Genes: gvg:HMPREF0421_20872

19. Phosphoribosylformylglycinamidine Synthase (rxn32174_c), EC 6.3.5.3
   H2O + ATP + L-Glutamine + N-Formyl-GAR => ADP + Phosphate + L-Glutamate + H+ + 5'-Phosphoribosylformylglycinamidine  (cytosol)
   Genes: gvh:HMPREF9231_0694

20. Phosphoribosylformylglycinamidine Cyclo-Ligase (rxn32851_c), EC 6.3.3.1
   5'-Phosphoribosylformylglycinamidine + ATP <=> AIR + ADP + Phosphate + H+  (cytosol)
   Genes: clt:CM240_2724 or gva:HMPREF0424_1033 or erm:EYR00_11420

21. 5-Amino-1-(5-Phospho-D-Ribosyl)Imidazole:Carbon-Dioxide Ligase (Adp-Forming) (rxn05114_c), EC 6.3.4.18
   H2CO3 + ATP + AIR => 5-phosphoribosyl-5-carboxyaminoimidazole + ADP + Phosphate + 2 H+  (cytosol)
   Genes: gvg:HMPREF0421_20882

22. IMP 1,2-hydrolase (decyclizing) (rxn30710_c), EC 2.1.2.3, 3.5.4.10
   FAICAR => IMP + H2O  (cytosol)
   Genes: gvh:HMPREF9231_0718

23. IMP dehydrogenase (rxn27944_c), EC 1.1.1.205
   H2O + NAD + IMP <=> NADH + H+ + XMP  (cytosol)
   Genes: gvg:HMPREF0421_20943 or gvh:HMPREF9231_0768

24. Xanthosine 5'-Phosphate Phosphohydrolase (rxn33762_c), EC 3.1.3.5
   H2O + XMP => Xanthosine + Phosphate  (cytosol)
   Genes: bih:BIP78_1623

25. RXN0-363 (rxn32246_c), EC 3.2.2.1, 3.2.2.8
   H2O + Xanthosine <=> D-Ribose + XAN  (cytosol)
   Genes: gvh:HMPREF9231_1032 or gvg:HMPREF0421_21146 or bbv:HMPREF9228_1466 or gva:HMPREF0424_1044

26. Xmp:Pyrophosphate Phosphoribosyltransferase (rxn33365_c), EC 2.4.2.22, 2.4.2.8
   XAN + PRPP => PPi + H+ + XMP  (cytosol)
   Genes: gvh:HMPREF9231_0433 or gvg:HMPREF0421_20441

27. Gmp Synthetase (rxn27919_c), EC 6.3.4.1, 6.3.5.2
   ATP + NH3 + XMP => PPi + AMP + 3 H+ + GMP  (cytosol)
   Genes: gvh:HMPREF9231_0973

28. 5'-AMP nucleotidase (rxn30908_c), EC 3.1.3.5
   H2O + GMP <=> Guanosine + Phosphate  (cytosol)
   Genes: bih:BIP78_1623

29. Guanosine ribohydrolase (rxn15229_c), EC 3.2.2.1
   H2O + Guanosine <=> Guanine + beta-D-Ribofuranose  (cytosol)
   Genes: gvh:HMPREF9231_1032 or gvg:HMPREF0421_21146 or bbv:HMPREF9228_1466 or gva:HMPREF0424_1044

30. Diphosphate 5-Phospho-Alpha-D-Ribosyltransferase (rxn32386_c), EC 2.4.2.22, 2.4.2.7, 2.4.2.8
   Guanine + PRPP => PPi + H+ + GMP  (cytosol)
   Genes: gvh:HMPREF9231_0433 or psl:Psta_3613 or gvg:HMPREF0421_20441 or gvg:HMPREF0421_20854 or syf:Synpcc7942_2454

31. Guanylate Kinase (rxn32176_c), EC 2.7.4.8
   ATP + H+ + GMP <=> ADP + GDP  (cytosol)
   Genes: gvg:HMPREF0421_20760

32. Inosinase (rxn37600_c), EC 3.2.2.1, 3.2.2.2
   H2O + Inosine <=> HYXN + beta-D-Ribofuranose  (cytosol)
   Genes: gvh:HMPREF9231_1032 or gvg:HMPREF0421_21146 or bbv:HMPREF9228_1466 or gva:HMPREF0424_1044

33. Hypoxanthine Phosphoribosyltransferase (rxn32969_c), EC 2.4.2.8
   PRPP + HYXN => PPi + H+ + IMP  (cytosol)
   Genes: gvg:HMPREF0421_20441

34. 5'-AMP nucleotidase (rxn30907_c), EC 3.1.3.5, 3.1.3.99
   H2O + IMP <=> Inosine + Phosphate  (cytosol)
   Genes: bih:BIP78_1623

35. ADENYLOSUCCINATE-SYNTHASE-RXN (rxn27686_c), EC 6.3.4.4
   GTP + L-Aspartate + IMP => Phosphate + GDP + 2 H+ + Adenylosuccinate  (cytosol)
   Genes: gvh:HMPREF9231_1337

36. N-Ribosyladenine Ribohydrolase (rxn37586_c), EC 3.2.2.1, 3.2.2.7
   H2O + Adenosine <=> Adenine + beta-D-Ribofuranose  (cytosol)
   Genes: gvh:HMPREF9231_1032 or gvg:HMPREF0421_21146 or bbv:HMPREF9228_1466 or gva:HMPREF0424_1044

37. ADENPRIBOSYLTRAN-RXN (rxn38024_c), EC 2.4.2.7, 2.4.2.8
   PRPP + Adenine => PPi + AMP + H+  (cytosol)
   Genes: psl:Psta_3613 or gvg:HMPREF0421_20441 or gvg:HMPREF0421_20854 or syf:Synpcc7942_2454

38. Amp Phosphoribohydrolase (rxn15018_c), EC 3.2.2.4
   H2O + AMP <=> alpha-D-Ribose 5-phosphate + Adenine  (cytosol)
   Genes: prag:EKN56_03970

39. GMP synthase (rxn38134_c), EC 6.3.5.2
   H2O + ATP + L-Glutamine + XMP => PPi + AMP + L-Glutamate + 3 H+ + GMP  (cytosol)
   Genes: gvh:HMPREF9231_0973

40. P1,P4-Bis(5'-nucleosyl)-tetraphosphate nucleotidohydrolase (rxn02020_c), EC 3.6.1.17
   XppppX + H2O => XMP + XTP + H+  (cytosol)
   Genes: pas:Pars_2202

41. XTP pyrophosphohydrolase (rxn01962_c), EC 3.6.1.-, 3.6.1.19, 3.6.1.66
   XTP + H2O => PPi + 2 H+ + XMP  (cytosol)
   Genes: gvh:HMPREF9231_1158 or cst:CLOST_0588

42. Bis(5'-Nucleosyl)-Tetraphosphatase (Asymmetrical) (rxn32324_c), EC 3.6.1.17
   GppppG + H2O => GMP + GTP + H+  (cytosol)
   Genes: pas:Pars_2202

43. Gtp Diphosphokinase (rxn33193_c), EC 2.7.6.5
   ATP + GTP <=> Guanosine 5'-triphosphate,3'-diphosphate + AMP + 2 H+  (cytosol)
   Genes: gvh:HMPREF9231_0928 or gvg:HMPREF0421_21112

44. Guanosine-5'-Triphosphate,3'-Diphosphate Pyrophosphatase (rxn33412_c), EC 3.6.1.11, 3.6.1.40
   H2O + Guanosine 5'-triphosphate,3'-diphosphate => Phosphate + H+ + Guanosine 3',5'-bis(diphosphate)  (cytosol)
   Genes: gvg:HMPREF0421_20721

45. Guanosine-3',5'-bis(diphosphate) 3'-pyrophosphohydrolase (rxn33062_c), EC 3.1.7.2
   Guanosine 3',5'-bis(diphosphate) + H2O => PPi + GDP  (cytosol)
   Genes: gvh:HMPREF9231_0928

46. Sulfate Adenylyltransferase (rxn33490_c), EC 2.7.7.4
   APS + PPi => ATP + Sulfate  (cytosol)
   Genes: azt:TSH58p_03810 or rpe:RPE_1761 or gak:X907_0578 or pmob:HG718_01310 or abq:ABAZ39_06030

47. Adenylylsulfate Kinase (rxn27688_c), EC 2.7.1.25
   ATP + APS <=> 3-phosphoadenylylsulfate + ADP + H+  (cytosol)
   Genes: azt:TSH58p_03810 or rpe:RPE_1761 or gak:X907_0578 or pmob:HG718_01310 or abq:ABAZ39_06030

48. 5'-Nucleotidase (rxn31973_c), EC 3.1.3.5
   H2O + AMP => Phosphate + Adenosine  (cytosol)
   Genes: bih:BIP78_1623

49. 2'-Deoxyadenosine 5'-monophosphate phosphohydrolase (rxn33474_c), EC 3.1.3.5
   dAMP + H2O => Deoxyadenosine + Phosphate  (cytosol)
   Genes: bih:BIP78_1623

50. 5-carboxyamino-1-(5-phospho-D-ribosyl)imidazole carboxymutase (rxn05115_c), EC 5.4.99.18
   5'-Phosphoribosyl-4-carboxy-5-aminoimidazole => H+ + 5-phosphoribosyl-5-carboxyaminoimidazole  (cytosol)
   Genes: gvg:HMPREF0421_20883

51. Glutamine Ribosylpyrophosphate 5-Phosphate Amidotransferase (rxn28100_c), EC 2.4.2.14
   H2O + L-Glutamine + PRPP => PPi + L-Glutamate + H+ + 5-Phosphoribosylamine  (cytosol)
   Genes: gvg:HMPREF0421_20875

52. Phosphoribosylglycinamide Synthetase (rxn27916_c), EC 6.3.4.13
   Glycine + 5-Phosphoribosylamine + ATP => GAR + ADP + Phosphate + H+  (cytosol)
   Genes: gvg:HMPREF0421_20877

53. 1-(5'-Phosphoribosyl)-5-Amino-4-Imidazolecarboxamide:Pyrophosphate Phosphoribosyltransferase (rxn03039_c), EC 2.4.2.7
   5-Amino-4-imidazolecarboxyamide + PRPP => AICAR + PPi + H+  (cytosol)
   Genes: psl:Psta_3613 or gvg:HMPREF0421_20854 or syf:Synpcc7942_2454

54. 2'-Deoxyinosine-5'-triphosphate pyrophosphohydrolase (rxn02518_c), EC 3.6.1.-, 3.6.1.19
   dITP + H2O => dIMP + PPi + 2 H+  (cytosol)
   Genes: gvh:HMPREF9231_1158 or cst:CLOST_0588

55. GTP diphosphohydrolase (diphosphate-forming) (rxn33568_c), EC 3.6.1.19, 3.6.1.8
   H2O + GTP => PPi + 2 H+ + GMP  (cytosol)
   Genes: gvh:HMPREF9231_1158 or cst:CLOST_0588

56. Inosine 5'-triphosphate pyrophosphohydrolase (rxn32148_c), EC 3.6.1.-, 3.6.1.19, 3.6.1.8
   ITP + H2O => PPi + 2 H+ + IMP  (cytosol)
   Genes: gvh:HMPREF9231_1158 or cst:CLOST_0588

57. Adp-Ribose Pyrophosphatase (rxn28560_c), EC 3.6.1.-, 3.6.1.13, 3.6.1.21
   ADPribose + H2O => AMP + 2 H+ + ribose-5-phosphate  (cytosol)
   Genes: abf:AMK58_07700

58. Adenylokinase (rxn27685_c), EC 2.7.4.3
   ATP + AMP + H+ <=> 2 ADP  (cytosol)
   Genes: gvg:HMPREF0421_21262

59. APS:ATP adenylyltransferase (rxn35431_c), EC 2.7.7.53
   ATP + APS => Sulfate + H+ + AppppA  (cytosol)
   Genes: satk:SA2016_0839

60. P1,P4-Bis(5'-Adenosyl)-Tetraphosphate Adenylohydrolase (rxn00133_c), EC 3.6.1.17, 3.6.1.61
   AppppA + H2O <=> ATP + AMP + H+  (cytosol)
   Genes: pas:Pars_2202

61. ADP:ATP adenylyltransferase (rxn35428_c), EC 2.7.7.53
   ATP + ADP => Phosphate + H+ + AppppA  (cytosol)
   Genes: satk:SA2016_0839

Genes: ter:Tery_3412, arp:NIES39_A07050, aba:Acid345_2395, lfs:HFV01_24045, gvg:HMPREF0421_21333, jpo:G7058_09485, gvg:HMPREF0421_21332, mev:Metev_0772, clt:CM240_2724, gva:HMPREF0424_1033, erm:EYR00_11420, cki:Calkr_2296, son:SO_1689, cmq:B840_02390, gvh:HMPREF9231_0695, gvg:HMPREF0421_20910, pas:Pars_2202, gvh:HMPREF9231_0928, gvg:HMPREF0421_21112, gvg:HMPREF0421_20877, azt:TSH58p_03810, rpe:RPE_1761, gak:X907_0578, pmob:HG718_01310, abq:ABAZ39_06030, gvg:HMPREF0421_20882, gvh:HMPREF9231_0433, gvg:HMPREF0421_20441, psl:Psta_3613, gvg:HMPREF0421_20854, syf:Synpcc7942_2454, gvg:HMPREF0421_20721, gvg:HMPREF0421_20976, gvh:HMPREF9231_0908, gvg:HMPREF0421_20872, gvh:HMPREF9231_0718, gvg:HMPREF0421_20943, gvh:HMPREF9231_0768, bih:BIP78_1623, gvg:HMPREF0421_20760, gvg:HMPREF0421_20883, gvg:HMPREF0421_20875, gvh:HMPREF9231_0694, prag:EKN56_03970, gvh:HMPREF9231_1032, gvg:HMPREF0421_21146, bbv:HMPREF9228_1466, gva:HMPREF0424_1044, gvh:HMPREF9231_1158, cst:CLOST_0588, gvh:HMPREF9231_1337, abf:AMK58_07700, gvg:HMPREF0421_21262, gvh:HMPREF9231_0973, satk:SA2016_0839